Phenylalanine, tyrosine and tryptophan biosynthesis - Mycolicibacterium neoaurum NRRL B-3805
KEGG pathway myn00400
Organism: Mycolicibacterium neoaurum NRRL B-3805 (Prokaryotes > Bacteria > Actinomycetota > Mycolicibacterium)
Derived from the reference map by orthology, which does not show that the pathway is active here.
Class: Metabolism > Amino acid metabolism

Shikimate pathway, phosphoenolpyruvate + erythrose-4P => chorismate (module M00022, complete in this genome):
(1) Phosphoenolpyruvate + D-Erythrose 4-phosphate => 2-Dehydro-3-deoxy-D-arabino-heptonate 7-phosphate. Phosphoenolpyruvate + D-Erythrose 4-phosphate + H2O <=> 2-Dehydro-3-deoxy-D-arabino-heptonate 7-phosphate + Orthophosphate (R01826, EC 2.5.1.54). Catalysed by 3-deoxy-7-phosphoheptulonate synthase: MyAD_12040, MyAD_17515.
(2) 2-Dehydro-3-deoxy-D-arabino-heptonate 7-phosphate => 3-Dehydroquinate. 2-Dehydro-3-deoxy-D-arabino-heptonate 7-phosphate <=> 3-Dehydroquinate + Orthophosphate (R03083, EC 4.2.3.4). Catalysed by 3-dehydroquinate synthase: MyAD_12600.
(3) 3-Dehydroquinate <=> 3-Dehydroshikimate. 3-Dehydroquinate <=> 3-Dehydroshikimate + H2O (R03084, EC 4.2.1.10). Catalysed by 3-dehydroquinate dehydratase II: MyAD_08515.
(4) 3-Dehydroshikimate <=> Shikimate. Shikimate + NADP+ <=> 3-Dehydroshikimate + NADPH + H+ (R02413, EC 1.1.1.25). Catalysed by shikimate dehydrogenase: MyAD_21845.
(5) Shikimate => Shikimate 3-phosphate. ATP + Shikimate <=> ADP + Shikimate 3-phosphate (R02412, EC 2.7.1.71). Catalysed by shikimate kinase: MyAD_12595.
(6) Shikimate 3-phosphate <=> 5-O-(1-Carboxyvinyl)-3-phosphoshikimate. Phosphoenolpyruvate + Shikimate 3-phosphate <=> Orthophosphate + 5-O-(1-Carboxyvinyl)-3-phosphoshikimate (R03460, EC 2.5.1.19). Catalysed by 3-phosphoshikimate 1-carboxyvinyltransferase: MyAD_08425.
(7) 5-O-(1-Carboxyvinyl)-3-phosphoshikimate => Chorismate. 5-O-(1-Carboxyvinyl)-3-phosphoshikimate <=> Chorismate + Orthophosphate (R01714, EC 4.2.3.5). Catalysed by chorismate synthase: MyAD_12590.

Tryptophan biosynthesis, chorismate => tryptophan (module M00023, partly present):
(1) Chorismate => Anthranilate. Chorismate + Ammonia <=> Anthranilate + Pyruvate + H2O (R00985, EC 4.1.3.27). Catalysed by anthranilate synthase component I: MyAD_13730. Alternatively: Chorismate + L-Glutamine <=> Anthranilate + Pyruvate + L-Glutamate (R00986, EC 4.1.3.27). Catalysed by anthranilate synthase component I: MyAD_13730.
(2) Anthranilate <=> N-(5-Phospho-D-ribosyl)anthranilate. Reaction R01073. No gene is listed for this step.
(3) N-(5-Phospho-D-ribosyl)anthranilate <=> 1-(2-Carboxyphenylamino)-1-deoxy-D-ribulose 5-phosphate (R03509, EC 5.3.1.24). Catalysed by phosphoribosyl isomerase A: MyAD_13680.
(4) 1-(2-Carboxyphenylamino)-1-deoxy-D-ribulose 5-phosphate <=> Indoleglycerol phosphate. 1-(2-Carboxyphenylamino)-1-deoxy-D-ribulose 5-phosphate <=> Indoleglycerol phosphate + CO2 + H2O (R03508, EC 4.1.1.48). Catalysed by indole-3-glycerol phosphate synthase: MyAD_13740.
(5) Indoleglycerol phosphate <=> L-Tryptophan. L-Serine + Indoleglycerol phosphate <=> L-Tryptophan + D-Glyceraldehyde 3-phosphate + H2O (R02722, EC 4.2.1.20). Catalysed by tryptophan synthase alpha chain: MyAD_13750; tryptophan synthase beta chain: MyAD_13745.

Phenylalanine biosynthesis, chorismate => phenylpyruvate => phenylalanine (module M00024, partly present):
(1) Chorismate <=> Prephenate (R01715, EC 5.4.99.5). Catalysed by chorismate mutase: MyAD_09695, MyAD_22110.
(2) Prephenate => Phenylpyruvate. Prephenate <=> Phenylpyruvate + H2O + CO2 (R01373, EC 4.2.1.51). Catalysed by prephenate dehydratase: MyAD_00520.
(3) Phenylpyruvate <=> L-Phenylalanine. L-Phenylalanine + 2-Oxoglutarate <=> Phenylpyruvate + L-Glutamate (R00694, EC 2.6.1.9). Catalysed by histidinol-phosphate aminotransferase: MyAD_00220, MyAD_13665, MyAD_17850.

Tyrosine biosynthesis, chorismate => HPP => tyrosine (module M00025, partly present):
(1) Chorismate <=> Prephenate. Reaction R01715 (MyAD_09695, MyAD_22110), as in step 1 of module M00024.
(2) Prephenate <=> 3-(4-Hydroxyphenyl)pyruvate. Prephenate + NAD+ <=> 3-(4-Hydroxyphenyl)pyruvate + CO2 + NADH + H+ (R01728, EC 1.3.1.12). Catalysed by prephenate dehydrogenase: MyAD_00145.
(3) 3-(4-Hydroxyphenyl)pyruvate <=> L-Tyrosine. L-Tyrosine + 2-Oxoglutarate <=> 3-(4-Hydroxyphenyl)pyruvate + L-Glutamate (R00734, EC 2.6.1.9). Catalysed by histidinol-phosphate aminotransferase: MyAD_00220, MyAD_13665, MyAD_17850.

Further reactions:
* L-Arogenate => L-Phenylalanine. L-Arogenate <=> L-Phenylalanine + H2O + CO2 (R00691, EC 4.2.1.51). Catalysed by prephenate dehydratase: MyAD_00520.
* Indoleglycerol phosphate <=> Indole. Indoleglycerol phosphate <=> Indole + D-Glyceraldehyde 3-phosphate (R02340, EC 4.2.1.20). Catalysed by tryptophan synthase alpha chain: MyAD_13750; tryptophan synthase beta chain: MyAD_13745.
* Indole => L-Tryptophan. L-Serine + Indole <=> L-Tryptophan + H2O (R00674, EC 4.2.1.20). Catalysed by tryptophan synthase alpha chain: MyAD_13750; tryptophan synthase beta chain: MyAD_13745.

Modules complete in this genome:
* Shikimate pathway, phosphoenolpyruvate + erythrose-4P => chorismate (M00022)
